Lipoprotein biosynthesis (diacylglyceryl transfer) in Actinoplanes italicus

Class: Protein modification. Proteins placed by automatic annotation (unreviewed entries).

Member: phosphatidylglycerol--prolipoprotein diacylglyceryl transferase (EC 2.5.1.145). Genes: lgt (CLV67_103635, A0A2T0KK23), lgt (CLV67_101317, A0A2T0KPE4)
  L-cysteinyl-[prolipoprotein] + a 1,2-diacyl-sn-glycero-3-phospho-(1'-sn-glycerol) = an S-1,2-diacyl-sn-glyceryl-L-cysteinyl-[prolipoprotein] + sn-glycerol 1-phosphate + H(+) [RHEA:56712]
